Cellular respiration > pyruvate oxidation > mitochondrial pyruvate dehydrogenase complex > component E2
Saccharum spontaneum, MapMan bin assignment (PLAZA 5.0)

Identifier: 2.2.1.2
Parent bin: Cellular respiration > pyruvate oxidation > mitochondrial pyruvate dehydrogenase complex

Genes assigned to this bin (4):
- Sspon.04G0014970-1A
- Sspon.04G0014970-2B
- Sspon.04G0014970-4D
- Sspon.04G0014970-3C
